# Sphingolipid signaling pathway - Gracilinanus agilis (agile gracile opossum)
KEGG pathway gas04071
Organism: Gracilinanus agilis (agile gracile opossum) (Eukaryotes > Animals > Mammals > Didelphimorphia)
Projected from a reference pathway through KEGG orthologs, so not all of it need apply to this organism.
Class: Environmental Information Processing > Signal transduction

## Interactions and regulation (reference wiring, genes placed by orthology)
* TNF activates TNFRSF1A.
* TNFRSF1A activates NSMAF and TRADD.
* TRADD activates TRAF2.
* TRAF2 indirectly activates SPHK2/SPHK1.
* NSMAF activates SMPD2.
* Peroxynitrite indirectly activates SMPD1.
* Adenosine activates ADORA1 group (ADORA1, ADORA3, BDKRB2, OPRD1).
* ADORA1 group activates GNAI3/GNAI2/GNAI1.
* GNAI3/GNAI2/GNAI1 activates PLCB1 group (PLCB1, PLCB2, PLCB4, PLCB3).
* PLCB1 group indirectly activates PRKCE.
* PRKCE activates SPHK2/SPHK1.
* FCER1A group (FCER1A, FCER1G, 123251942 [MS4A2], 123252736 [MS4A2]) binds FYN.
* FYN activates GAB2.
* GAB2 activates PIK3CD group (PIK3CD, PIK3CB, PIK3CA, PIK3R1, 123256513 [PIK3R1_2_3], 123256515 [PIK3R1_2_3]).
* PIK3CD group activates Phosphatidylinositol-3,4,5-trisphosphate.
* Phosphatidylinositol-3,4,5-trisphosphate activates PLD1/PLD2.
* PLD1/PLD2 activates SPHK2/SPHK1.
* N-Acylsphingosine activates 123252850 [CTSD]/123254360 [CTSD], MAP3K5, PRKCZ and PPP2CA group (PPP2CA, PPP2CB, PPP2R1A, PPP2R1B, PPP2R2D, PPP2R2B, PPP2R2A, PPP2R2C, PPP2R3C, PPP2R3A, PPP2R3B, PPP2R5C, PPP2R5E, PPP2R5A, PPP2R5D, 123252361 [PPP2C], 123232498 [PPP2R5]).
* MAP3K5 activates MAPK9/MAPK8/MAPK10 and MAPK13 group (MAPK13, MAPK14, MAPK11, MAPK12).
* MAPK13 group indirectly activates BAX.
* MAPK13 group inhibits AKT1/AKT2/AKT3.
* AKT1/AKT2/AKT3 activates BCL2.
* BCL2 binds TP53.
* MAPK9/MAPK8/MAPK10 indirectly activates BAX.
* 123252850 [CTSD]/123254360 [CTSD] indirectly activates BID.
* BID activates BAX.
* PRKCZ inhibits AKT1/AKT2/AKT3.
* PPP2CA group inhibits AKT1/AKT2/AKT3 and BCL2 by dephosphorylation.
* KNG1 activates ADORA1 group.
* MAPK3/MAPK1 activates SPHK2/SPHK1.
* Sphingosine 1-phosphate activates S1PR1, S1PR2, S1PR3, S1PR4 and S1PR5.
* S1PR2 activates GNAI3/GNAI2/GNAI1 and GNA12/GNA13.
* GNAI3/GNAI2/GNAI1 activates KRAS group (KRAS, NRAS, 123251828 [KRAS], 123232515 [NRAS]) and PIK3CD group.
* KRAS group activates RAF1.
* RAF1 activates MAP2K1/MAP2K2 by phosphorylation.
* MAP2K1/MAP2K2 activates MAPK3/MAPK1 by phosphorylation.
* PIK3CD group activates RAC1/RAC2/RAC3.
* Phosphatidylinositol-3,4,5-trisphosphate activates PDPK1/123244679 [PDPK1].
* PDPK1/123244679 [PDPK1] activates AKT1/AKT2/AKT3.
* AKT1/AKT2/AKT3 activates NOS3 by phosphorylation.
* NOS3 activates Nitric oxide.
* PLCB1 group activates D-myo-Inositol 1,4,5-trisphosphate and Diacylglycerol.
* Diacylglycerol activates PRKCA group (PRKCA, PRKCB, 123254168 [PRKCG], 123255143 [PRKCG]).
* GNA12/GNA13 activates RHOA/123237869 [RHOA].
* RHOA/123237869 [RHOA] activates ROCK1 group (ROCK1, ROCK2, 123251954 [ROCK1], 123252087 [ROCK1]).
* ROCK1 group activates PTEN and NFKB1/RELA.
* S1PR1 activates GNAI3/GNAI2/GNAI1.
* S1PR5 activates GNAI3/GNAI2/GNAI1 and GNA12/GNA13.
* S1PR3 activates GNAI3/GNAI2/GNAI1 and GNA12/GNA13.
* S1PR4 activates GNAI3/GNAI2/GNAI1 and GNA12/GNA13.

## Genes
* SPTLC3 (123234755): serine palmitoyltransferase 3 [K00654; EC 2.3.1.50]
* SPTLC1 (123236095): serine palmitoyltransferase 1 isoform X1 [K00654; EC 2.3.1.50]
* SPTLC2 (123237814): serine palmitoyltransferase 2 [K00654; EC 2.3.1.50]
* PIK3CD (123240288): phosphatidylinositol 4,5-bisphosphate 3-kinase catalytic subunit delta isoform [K00922; EC 2.7.1.153]
* PIK3CB (123242322): phosphatidylinositol 4,5-bisphosphate 3-kinase catalytic subunit beta isoform isoform X1 [K00922; EC 2.7.1.153]
* PIK3CA (123242831): phosphatidylinositol 4,5-bisphosphate 3-kinase catalytic subunit alpha isoform [K00922; EC 2.7.1.153]
* PTEN (123233053): phosphatidylinositol 3,4,5-trisphosphate 3-phosphatase and dual-specificity protein phosphatase PTEN [K01110; EC 3.1.3.16, 3.1.3.48, 3.1.3.67]
* PLD1 (123242061): phospholipase D1 [K01115; EC 3.1.4.4]
* PLD2 (123244642): phospholipase D2 [K01115; EC 3.1.4.4]
* 123252850: collagen alpha-1(I) chain-like [K01379; EC 3.4.23.5]
* 123254360: cathepsin D-like [K01379; EC 3.4.23.5]
* ACER2 (123231306): alkaline ceramidase 2 [K01441; EC 3.5.1.23]
* ACER1 (123256613): alkaline ceramidase 1 [K01441; EC 3.5.1.23]
* SGPL1 (123232964): sphingosine-1-phosphate lyase 1 [K01634; EC 4.1.2.27]
* BAX (123242888): apoptosis regulator BAX isoform X1 [K02159]
* BCL2 (123238254): apoptosis regulator Bcl-2 [K02161]
* NFKB1 (123252239): nuclear factor NF-kappa-B p105 subunit [K02580]
* PIK3R1 (123236876): phosphatidylinositol 3-kinase regulatory subunit alpha isoform X1 [K02649]
* 123256513: phosphoinositide-3-kinase regulatory subunit alpha/beta/delta [K02649]
* 123256515: phosphoinositide-3-kinase regulatory subunit alpha/beta/delta [K02649]
* PRKCA (123245333): protein kinase C alpha type isoform X1 [K02677; EC 2.7.11.13]
* TNF (123245100): tumor necrosis factor [K03156]
* TNFRSF1A (123250637): tumor necrosis factor receptor superfamily member 1A [K03158]
* TRADD (123233277): tumor necrosis factor receptor type 1-associated DEATH domain protein [K03171]
* TRAF2 (123237194): TNF receptor-associated factor 2 isoform X1 [K03173; EC 2.3.2.27]
* PPP2R1A (123240795): serine/threonine-protein phosphatase 2A 65 kDa regulatory subunit A alpha isoform [K03456]
* PPP2R1B (123241835): serine/threonine-protein phosphatase 2A 65 kDa regulatory subunit A beta isoform [K03456]
* KNG1 (123242029): kininogen-1 [K03898]
* BDKRB2 (123235672): B2 bradykinin receptor [K03916]
* OPRD1 (123243204): delta-type opioid receptor [K04213]
* ADORA1 (123245518): adenosine receptor A1 [K04265]
* ADORA3 (123246718): adenosine receptor A3 [K04268]
* S1PR1 (123243964): sphingosine 1-phosphate receptor 1 [K04288]
* S1PR3 (123231335): sphingosine 1-phosphate receptor 3 [K04290]
* S1PR2 (123232043): sphingosine 1-phosphate receptor 2 [K04292]
* S1PR4 (123232266): sphingosine 1-phosphate receptor 4 [K04293]
* S1PR5 (123232053): sphingosine 1-phosphate receptor 5 [K04295]
* GNA12 (123233988): guanine nucleotide-binding protein subunit alpha-12 isoform X1 [K04346]
* PPP2R2D (123233025): serine/threonine-protein phosphatase 2A 55 kDa regulatory subunit B delta isoform isoform X1 [K04354]
* PPP2R2B (123235614): serine/threonine-protein phosphatase 2A 55 kDa regulatory subunit B beta isoform isoform X1 [K04354]
* PPP2R2A (123236652): serine/threonine-protein phosphatase 2A 55 kDa regulatory subunit B alpha isoform [K04354]
* PPP2R2C (123251504): protein phosphatase 2, regulatory subunit B, gamma isoform X1 [K04354]
* RAF1 (123239466): RAF proto-oncogene serine/threonine-protein kinase isoform X1 [K04366; EC 2.7.11.1]
* MAP2K1 (123238040): dual specificity mitogen-activated protein kinase kinase 1 [K04368; EC 2.7.12.2]
* MAP2K2 (123243007): dual specificity mitogen-activated protein kinase kinase 2 [K04369; EC 2.7.12.2]
* MAPK3 (123230857): mitogen-activated protein kinase 3 [K04371; EC 2.7.11.24]
* MAPK1 (123245714): mitogen-activated protein kinase 1 isoform X1 [K04371; EC 2.7.11.24]
* PPP2CA (123237637): serine/threonine-protein phosphatase 2A catalytic subunit alpha isoform [K04382; EC 3.1.3.16]
* PPP2CB (123251011): serine/threonine-protein phosphatase 2A catalytic subunit beta isoform [K04382; EC 3.1.3.16]
* 123252361: serine/threonine-protein phosphatase 2A catalytic subunit alpha isoform-like [K04382; EC 3.1.3.16]
* RAC1 (123234292): ras-related C3 botulinum toxin substrate 1 isoform X1 [K04392]
* MAP3K5 (123247967): mitogen-activated protein kinase kinase kinase 5 [K04426; EC 2.7.11.25]
* MAPK9 (123237465): mitogen-activated protein kinase 9 isoform X1 [K04440; EC 2.7.11.24]
* MAPK8 (123238271): mitogen-activated protein kinase 8 [K04440; EC 2.7.11.24]
* MAPK10 (123251179): mitogen-activated protein kinase 10 isoform X1 [K04440; EC 2.7.11.24]
* MAPK13 (123243860): mitogen-activated protein kinase 13 [K04441; EC 2.7.11.24]
* MAPK14 (123245414): mitogen-activated protein kinase 14 isoform X1 [K04441; EC 2.7.11.24]
* MAPK11 (123248655): mitogen-activated protein kinase 11 isoform X1 [K04441; EC 2.7.11.24]
* MAPK12 (123250672): mitogen-activated protein kinase 12 isoform X1 [K04441; EC 2.7.11.24]
* TP53 (123244534): cellular tumor antigen p53 [K04451]
* AKT1 (123237620): RAC-alpha serine/threonine-protein kinase [K04456; EC 2.7.11.1]
* AKT2 (123242998): RAC-beta serine/threonine-protein kinase isoform X1 [K04456; EC 2.7.11.1]
* AKT3 (123247425): RAC-gamma serine/threonine-protein kinase [K04456; EC 2.7.11.1]
* 123237869: transforming protein RhoA-like isoform X1 [K04513]
* RHOA (123249464): transforming protein RhoA [K04513]
* ROCK1 (123239370): rho-associated protein kinase 1 [K04514; EC 2.7.11.39]
* 123251954: rho-associated protein kinase 1-like [K04514; EC 2.7.11.39]
* 123252087: rho-associated protein kinase 1-like [K04514; EC 2.7.11.39]
* GNAI3 (123244023): guanine nucleotide-binding protein G(i) subunit alpha-3 [K04630]
* GNAI2 (123248059): guanine nucleotide-binding protein G(i) subunit alpha-2 [K04630]
* GNAI1 (123250482): guanine nucleotide-binding protein G(i) subunit alpha-1 [K04630]
* GNA13 (123247196): guanine nucleotide-binding protein subunit alpha-13 isoform X1 [K04639]
* DEGS2 (123235677): sphingolipid delta(4)-desaturase/C4-monooxygenase DES2 [K04712; EC 1.14.19.17, 1.14.18.5]
* DEGS1 (123244148): sphingolipid delta(4)-desaturase DES1 [K04712; EC 1.14.19.17, 1.14.18.5]
* SGMS1 (123233050): phosphatidylcholine:ceramide cholinephosphotransferase 1 [K04714; EC 2.7.8.27, 2.7.8.48, 3.1.4.62]
* SGMS2 (123251364): phosphatidylcholine:ceramide cholinephosphotransferase 2 [K04714; EC 2.7.8.27, 2.7.8.48, 3.1.4.62]
* SGPP1 (123237747): sphingosine-1-phosphate phosphatase 1 [K04716; EC 3.1.3.114]
* SGPP2 (123240169): sphingosine-1-phosphate phosphatase 2 isoform X1 [K04717; EC 3.1.3.114]
* SPHK2 (123239810): sphingosine kinase 2 [K04718; EC 2.7.1.91]
* SPHK1 (123245073): sphingosine kinase 1 [K04718; EC 2.7.1.91]
* BID (123248687): BH3-interacting domain death agonist [K04726]
* RELA (123251290): transcription factor p65 isoform X1 [K04735]
* ABCC1 (123249404): multidrug resistance-associated protein 1 [K05665; EC 7.6.2.3]
* FYN (123246567): tyrosine-protein kinase Fyn [K05703; EC 2.7.10.2]
* PLCB1 (123233371): 1-phosphatidylinositol 4,5-bisphosphate phosphodiesterase beta-1 [K05858; EC 3.1.4.11]
* PLCB2 (123234085): 1-phosphatidylinositol 4,5-bisphosphate phosphodiesterase beta-2 [K05858; EC 3.1.4.11]
* PLCB4 (123236899): 1-phosphatidylinositol 4,5-bisphosphate phosphodiesterase beta-4 isoform X1 [K05858; EC 3.1.4.11]
* PLCB3 (123252777): 1-phosphatidylinositol 4,5-bisphosphate phosphodiesterase beta-3 [K05858; EC 3.1.4.11]
* PDPK1 (123231496): 3-phosphoinositide-dependent protein kinase 1 [K06276; EC 2.7.11.1]
* 123244679: 3-phosphoinositide-dependent protein kinase 1-like [K06276; EC 2.7.11.1]
* KRAS (123248684): GTPase KRas isoform X1 [K07827]
* 123251828: GTPase KRas [K07827]
* 123232515: GTPase NRas-like [K07828]
* NRAS (123247194): GTPase NRas [K07828]
* RAC2 (123250082): ras-related C3 botulinum toxin substrate 2 [K07860]
* RAC3 (123247605): ras-related C3 botulinum toxin substrate 3 isoform X1 [K07861]
* FCER1G (123247043): high affinity immunoglobulin epsilon receptor subunit gamma [K07983]
* FCER1A (123246050): high affinity immunoglobulin epsilon receptor subunit alpha [K08089]
* 123251942: high affinity immunoglobulin epsilon receptor subunit beta-like [K08090]
* 123252736: high affinity immunoglobulin epsilon receptor subunit beta-like [K08090]
* GAB2 (123240526): GRB2-associated-binding protein 2 [K08091]
* PPP2R3C (123237685): serine/threonine-protein phosphatase 2A regulatory subunit B'' subunit gamma [K11583]
* PPP2R3A (123242326): serine/threonine-protein phosphatase 2A regulatory subunit B'' subunit alpha isoform X1 [K11583]
* PPP2R3B (123242569): serine/threonine-protein phosphatase 2A regulatory subunit B'' subunit beta [K11583]
* 123232498: serine/threonine-protein phosphatase 2A regulatory subunit B' [K11584]
* PPP2R5C (123237600): serine/threonine-protein phosphatase 2A 56 kDa regulatory subunit gamma isoform isoform X1 [K11584]
* PPP2R5E (123237748): serine/threonine-protein phosphatase 2A 56 kDa regulatory subunit epsilon isoform [K11584]
* PPP2R5A (123245114): serine/threonine-protein phosphatase 2A 56 kDa regulatory subunit alpha isoform [K11584]
* PPP2R5D (123245668): serine/threonine-protein phosphatase 2A 56 kDa regulatory subunit delta isoform isoform X1 [K11584]
* ASAH1 (123251812): acid ceramidase [K12348; EC 3.5.1.23]
* ASAH2 (123234435): neutral ceramidase [K12349; EC 3.5.1.23]
* SMPD1 (123238634): sphingomyelin phosphodiesterase [K12350; EC 3.1.4.12]
* SMPD2 (123247708): sphingomyelin phosphodiesterase 2 [K12351; EC 3.1.4.12]
* NOS3 (123250621): nitric oxide synthase, endothelial isoform X1 [K13242; EC 1.14.13.39]
* ROCK2 (123233446): rho-associated protein kinase 2 [K17388; EC 2.7.11.39]
* PRKCE (123236843): protein kinase C epsilon type [K18050; EC 2.7.11.13]
* PRKCZ (123240168): protein kinase C zeta type isoform X1 [K18952; EC 2.7.11.13]
* NSMAF (123238936): factor associated with neutral sphingomyelinase activation [K18953]
* PRKCB (123231861): protein kinase C beta type isoform X1 [K19662; EC 2.7.11.13]
* 123254168: protein kinase C gamma type-like [K19663; EC 2.7.11.13]
* 123255143: protein kinase C gamma type-like [K19663; EC 2.7.11.13]
* CERS6 (123242227): ceramide synthase 6 [K23727; EC 2.3.1.291]
* CERS5 (123249238): ceramide synthase 5 [K23727; EC 2.3.1.291]
* 123232287: ceramide synthase 4-like [K24621; EC 2.3.1.297]
* 123232288: ceramide synthase 4-like [K24621; EC 2.3.1.297]
* 123244259: ceramide synthase 4-like [K24621; EC 2.3.1.297]
* 123244266: ceramide synthase 4-like [K24621; EC 2.3.1.297]
* 123244272: ceramide synthase 4-like [K24621; EC 2.3.1.297]
* CERS2 (123244282): ceramide synthase 2 [K24621; EC 2.3.1.297]
* 123256812: ceramide synthase 4-like [K24621; EC 2.3.1.297]
* 123256814: ceramide synthase 4-like [K24621; EC 2.3.1.297]
* CERS3 (123234193): ceramide synthase 3 [K24622; EC 2.3.1.297, 2.3.1.298]
* 123235727: serine palmitoyltransferase small subunit A [K26384]
* 123253104: serine palmitoyltransferase small subunit A-like [K26384]
